(R,R)-butane-2,3-diol biosynthesis in Methanomethylovorans hollandica DSM 15978

Class: Polyol metabolism. Proteins placed by automatic annotation (unreviewed entries).

Sub-pathway: (R,R)-butane-2,3-diol from pyruvate
Step 2 of 3: acetolactate decarboxylase (EC 4.1.1.5). Genes: Metho_1302 (L0KXU5)
  (2S)-2-acetolactate + H(+) = (R)-acetoin + CO2 [RHEA:21580]
